pre-mRNA splicing

Organism: Rattus norvegicus
Source: Reactome R-RNO-72163; GO: mRNA splicing, via spliceosome (GO:0000398)

Inferred computationally, by protein orthology, from the curated human pathway; names of forms and residue numbers follow that pathway's proteins.

PMID: 30728453, 32179686, 32494006, 29361316, 30602541, 9524131, 2176635, 11991638, 28502770, 28062851, 10882114, 22110043, 29301961, 17095540, 28781166, 30315277, 23222130, 30975767, 11014198, 18593880, 9701291, 12176931, 19103666, 20423332, 14625303, 23236153, 2558966, 31794245, 24448447, 16809785, 2963332, 22365833, 9731529, 24914973, 20980672, 24304693, 10454621, 30705154, 31409651, 21441581, 12477934, 25555158, 17332742, 14713954, 26969736, 23345524, 27377154, 29360106, 9242493, 9539711, 11233976, 31815536, 27683217, 12411573, 30765414, 12414731, 22961380, 3757028, 33243851, 19165350, 22959432, 9016565, 26420826, 21536652, 8608946, 32717639, 11101529, 32517083, 32329775, 18322460, 19536130

Parent pathway: mRNA Splicing

Steps in order:

Step 1. Formation of the Spliceosomal B* complex
Reaction: PPIG + Spliceosomal Bact complex + DHX38 + DHX35 + NSRP1 + SYF2 + CASC3 + UPF3B + Gpatch1 + ATP + WDR70 + YJU2 + PPIL4 + Magoh-Y14 complex + CWC25 + PPWD1 → SF3B + Pi + CWC27 + Spliceosomal B* complex + Homologues of RNF113A + GPKOW + Mfap1al1 + DHX16 + RES complex + SF3A + ADP
Takes place in: nucleoplasm
Enzyme or catalyst: Spliceosomal Bact complex, RNA helicase activity (active unit: DHX16) (EC 3.6.4.13)
Where:
  Spliceosomal Bact complex = complex of ALYREF, CDC40, Homologues of RNF113A, SRRM1:SRRM2, RES complex, PPIL1, U2 snRNP, ASAP complex, PSAP complex, PPIL2, Mfap1al1, SRRT, CCDC12, capped, methylated, polyadenylated pre-mRNP:CBC complex, GPKOW, PRP19-CDC5L related complex, A0A8I5ZN47, CWC27, PRP19-CDC5L complex, CWC22, PPIL3, A0A8I5ZKV9, EIF4A3(1-411), U6 snRNA:2Mg2+, DHX16, DDX39B, U5 snRNP (no DDX23,PRPF6,TXNL4A)
  Homologues of RNF113A = any of Rnf113a1, Rnf113a2
  SRRM1:SRRM2 = complex of SRRM1, SRRM2
  RES complex = complex of SNIP1, RBMX2, BUD13
  U2 snRNP = complex of Ghost homologue of U2 snRNA, PUF60, PHF5A, U2SURP, Ghost homologue of SNRPB2, SF3B, SNRPA1, DHX15, CHERP, DDX46, SMNDC1, U2 Sm core complex, RBM17, SF3A
  SF3B = complex of DDX42, SF3B3, SF3B5, Ghost homologue of SF3B6, SF3B1, A0A8I6A8Y6, SF3B4
  U2 Sm core complex = complex of A0A8I5ZR44, SNRPF, SNRPG, Me2-R108,R112-SNRPB,SNRPN, Snrpepl2, 2xMe-SNRPD1 homologue B2RZB7, 2xMe-SNRPD3
  Me2-R108,R112-SNRPB,SNRPN = any of Me2-R108,R112-SNRPB, Me2-R108,R112-SNRPN
  Me2-R108,R112-SNRPB: with symmetric dimethyl-L-arginine at 108, symmetric dimethyl-L-arginine at 112
  Me2-R108,R112-SNRPN: with symmetric dimethyl-L-arginine at 108, symmetric dimethyl-L-arginine at 112
  2xMe-SNRPD1 homologue B2RZB7: with 2 x monomethylated residue
  2xMe-SNRPD3: with 2 x monomethylated residue
  SF3A = complex of SF3A2, SF3A1, SF3A3
  ASAP complex, PSAP complex = any of ASAP complex, PSAP complex
  ASAP complex = complex of RNPS1, SAP18, ACIN1
  PSAP complex = complex of PNN, RNPS1, SAP18
  capped, methylated, polyadenylated pre-mRNP:CBC complex = complex of capped, methylated, polyadenylated pre-mRNA:CBC Complex, Alternative Splicing Factors
  capped, methylated, polyadenylated pre-mRNA:CBC Complex = complex of Cap Binding Complex (CBC), RNA Polymerase II holoenzyme complex (hyperphosphorylated):TFIIF complex, 3'-polyadenylated, capped pre-mRNA
  Cap Binding Complex (CBC) = complex of NCBP1, NCBP2
  RNA Polymerase II holoenzyme complex (hyperphosphorylated):TFIIF complex = complex of RNA Polymerase II holoenzyme complex (hyperphosphorylated), TFIIF
  RNA Polymerase II holoenzyme complex (hyperphosphorylated) = complex of Ghost homologue of POLR2K, POLR2E, POLR2B, POLR2C, POLR2I, A0A8I6A2X2, M0RBH0, POLR2J, POLR2G, POLR2H, POLR2F, phospho-Polr2a {O-phospho-L-serine at 1843, O-phospho-L-serine at 1847, O-phospho-L-serine at 1850, O-phospho-L-serine at 1857, O-phospho-L-serine at 1861, O-phospho-L-serine at 1864, O-phospho-L-serine at 1868, O-phospho-L-serine at 1871, O-phospho-L-serine at 1875, O-phospho-L-serine at 1878, O-phospho-L-serine at 1882, O-phospho-L-serine at 1889, O-phospho-L-serine at 1892, O-phospho-L-serine at 1896, O-phospho-L-serine at 1899, O-phospho-L-serine at 1906, O-phospho-L-serine at 1910, O-phospho-L-serine at 1913, O-phospho-L-serine at 1917, O-phospho-L-serine at 1920, O-phospho-L-serine at 1924, O-phospho-L-serine at 1927, O-phospho-L-serine at 1931, O-phospho-L-serine at 1934}
  TFIIF = complex of GTF2F1, GTF2F2
  Alternative Splicing Factors = any of FUS, PCBP1, PCBP2, PTBP1, RBMX, nonshuttling SRSFs, shuttling SRSFs, nonshuttling HNRNPs, shuttling HNRNPs, YBX1, TRA2B, RBM10
  nonshuttling SRSFs = any of SRSF11, SRSF2, SRSF5, SRSF9, SRSF12, Homologues of SRSF8
  Homologues of SRSF8 = any of Srsf19, Srsf2
  shuttling SRSFs = any of SRSF1, Homologues of SRSF3, SRSF7
  Homologues of SRSF3 = any of A0A8I5ZSN8, SRSF3
  nonshuttling HNRNPs = any of HNRNPC, HNRNPU
  shuttling HNRNPs = any of Hnrnpa1, Hnrnpa2b1, Hnrnpa3, HNRNPD, Hnrnph1, HNRNPF, Hnrnph2, HNRNPK, HNRNPL, D4A1W5, Homologues of HNRNPR
  Homologues of HNRNPR = any of Hnrnpr-ps2, HNRNPR
  PRP19-CDC5L related complex = complex of BUD31, PRCC, RBM22, XAB2, ZNF830 (Zfp830), ISY1, A3KNA0, PPIE, CRNKL1, A0A8I5ZP60
  PRP19-CDC5L complex = complex of CDC5L, PLRG1, HSPA8, PQBP1, BCAS2, WBP11, Ctnnbl1, 4 PRPF19, CWC15
  U6 snRNA:2Mg2+ = complex of Ghost homologue of U6 snRNA, 2 Mg2+
  U5 snRNP (no DDX23,PRPF6,TXNL4A) = complex of EFTUD2, Snrnp200, PRPF8, Ghost homologue of U5 snRNA, Snrnp40, snRNP Sm core complex
  snRNP Sm core complex = complex of A0A8I5ZR44, SNRPF, SNRPG, Snrpepl2, 2xMe-SNRPD1 homologue B2RZB7, 2xMe-SNRPD3, Me2-R108,R112-SNRPB
  Magoh-Y14 complex = complex of RBM8A, MAGOH,MAGOHB
  MAGOH,MAGOHB = any of MAGOH, MAGOHB
  Spliceosomal B* complex = complex of Core EJC, PPIG, SRRM1, DHX38, ALYREF, CDC40, DHX35, NSRP1, PPIL1, Gpatch1, SRRM2, ASAP complex, PSAP complex, PPIL2, WDR70, YJU2, CWC25, SRRT, CCDC12, capped, methylated, polyadenylated pre-mRNP:CBC complex, SYF2, UPF3B, PRP19-CDC5L related complex, A0A8I5ZN47, PRP19-CDC5L complex, CWC22, PPIL3, A0A8I5ZKV9, PPIL4, U2 12S snRNP, U6 snRNA:2Mg2+, DDX39B, PPWD1, U5 snRNP (no DDX23,PRPF6,TXNL4A)
  Core EJC = complex of EIF4A3(1-411), Magoh-Y14 complex, CASC3
  U2 12S snRNP = complex of Ghost homologue of U2 snRNA, SNRPA1, DHX15, CHERP, DDX46, SMNDC1, PUF60, U2 Sm core complex, PHF5A, RBM17, U2SURP, Ghost homologue of SNRPB2
PMID: 30765414, 20980672, 12414731, 22961380, 22959432, 11991638, 21536652, 12176931, 20423332, 14625303, 23236153, 32329775, 24448447, 29301961, 12411573
Followed by: step 2

Step 2. First catalytic step of mRNA splicing
Reaction: Spliceosomal B* complex → Spliceosomal C complex
Takes place in: nucleoplasm
Enzyme or catalyst: Spliceosomal B* complex, first spliceosomal transesterification activity
Where:
  Spliceosomal C complex = complex of Core EJC, PPIG, SRRM1, DHX38, ALYREF, CDC40, DHX35, NSRP1, PPIL1, Gpatch1, SRRM2, ASAP complex, PSAP complex, PPIL2, WDR70, YJU2, CWC25, Alternative Splicing Factors, SRRT, CCDC12, mRNA intron lariat, 3'exon:RNA Polymerase II, SYF2, UPF3B, mRNA 5' exon:CBC complex, PRP19-CDC5L related complex, A0A8I5ZN47, PRP19-CDC5L complex, CWC22, PPIL3, A0A8I5ZKV9, PPIL4, U2 12S snRNP, U6 snRNA:2Mg2+, DDX39B, PPWD1, U5 snRNP (no DDX23,PRPF6,TXNL4A)
  mRNA intron lariat, 3'exon:RNA Polymerase II = complex of Ghost homologue of mRNA intron lariat, 3' exon, RNA Polymerase II holoenzyme complex (hyperphosphorylated):TFIIF complex
  mRNA 5' exon:CBC complex = complex of Cap Binding Complex (CBC), Ghost homologue of mRNA 5' exon
PMID: 30765414, 20980672, 12414731, 24448447, 29301961, 11991638, 21536652, 12176931, 12411573
Followed by: step 3

Step 3. Formation of the Spliceosomal C* complex
Reaction: B2RYL8 + DHX8 + Slu7 + PRPF18 + CACTIN + ATP + Spliceosomal C complex + STEEP1 + FAM50A + Prkrip1 + SDE2 + FAM32A → Gpatch1 + Pi + DHX38 + WDR70 + YJU2 + DHX35 + CWC25 + NSRP1 + Spliceosomal C* complex + ADP
Takes place in: nucleoplasm
Enzyme or catalyst: Spliceosomal C complex, RNA helicase activity (active unit: DHX38) (EC 3.6.4.13)
Where:
  Spliceosomal C* complex = complex of Core EJC, PPIG, SRRM1, PRPF18, CACTIN, ALYREF, CDC40, PPIL1, SRRM2, ASAP complex, PSAP complex, PPIL2, Alternative Splicing Factors, SDE2, FAM32A, SRRT, Slu7, CCDC12, mRNA intron lariat, 3'exon:RNA Polymerase II, FAM50A, SYF2, UPF3B, mRNA 5' exon:CBC complex, B2RYL8, PRP19-CDC5L related complex, DHX8, A0A8I5ZN47, CWC22, PPIL3, PRP19-CDC5L complex, A0A8I5ZKV9, PPIL4, STEEP1, U2 12S snRNP, U6 snRNA:2Mg2+, Prkrip1, DDX39B, PPWD1, U5 snRNP (no DDX23,PRPF6,TXNL4A)
PMID: 30765414, 9524131, 29146871, 35385551, 11991638, 9701291, 12176931, 28076346, 24737827, 28502770, 23345524, 28076345, 12411573
Followed by: step 4

Step 4. Second catalytic step of mRNA splicing
Reaction: NKAP + C3h9orf78 + LENG1 + Spliceosomal C* complex → PRPF18 + A0A8I5ZN47 + PPIL2 + PPIL4 + Spliceosomal P complex + DDX39B
Takes place in: nucleoplasm
Enzyme or catalyst: Spliceosomal C* complex, second spliceosomal transesterification activity
Where:
  Spliceosomal P complex = complex of PPIG, CACTIN, NKAP, CDC40, spliced mRNA:EJC:CBC complex:Alternative splicing factor, PPIL1, SRRM2, Ghost homologue of excised intron containing lariat, C3h9orf78, LENG1, SDE2, FAM32A, SRRT, Slu7, CCDC12, FAM50A, SYF2, B2RYL8, PRP19-CDC5L related complex, DHX8, PRP19-CDC5L complex, CWC22, PPIL3, A0A8I5ZKV9, STEEP1, U2 12S snRNP, U6 snRNA:2Mg2+, Prkrip1, U5 snRNP (no DDX23,PRPF6,TXNL4A), PPWD1
  spliced mRNA:EJC:CBC complex:Alternative splicing factor = complex of EJC, Cap Binding Complex (CBC), RNA Polymerase II holoenzyme complex (hyperphosphorylated):TFIIF complex, Alternative Splicing Factors, Ghost homologue of mRNA spliced exons
  EJC = complex of Core EJC, SRRM1, ASAP complex, PSAP complex, ALYREF, UPF3B
PMID: 23345524, 14625303, 17606899, 30705154, 30728453, 23222130, 11014198, 28076346, 16314458, 28502770
Followed by: step 5

Step 5. Spliceosomal P complex dissociates yielding the intron-containing complex (ILS) and the spliced mRNP (new)
Reaction: DHX15 + ATP + TFIP11 + Spliceosomal P complex + GCFC2 + CWF19L2 → PPIG + SRRT + Pi + Slu7 + CACTIN + CCDC12 + NKAP + FAM50A + Intron Lariat Spliceosome (ILS) + ADP + spliced mRNA:EJC:CBC complex:Alternative splicing factor + B2RYL8 + DHX8 + SRRM2 + A0A8I5ZKV9 + PPIL3 + CWC22 + STEEP1 + C3h9orf78 + LENG1 + Prkrip1 + SDE2 + PPWD1 + FAM32A
Takes place in: nucleoplasm
Enzyme or catalyst: Spliceosomal P complex, ATP-dependent activity, acting on RNA (active unit: DHX8)
Where:
  Intron Lariat Spliceosome (ILS) = complex of TFIP11, CDC40, SYF2, PPIL1, PRP19-CDC5L related complex, DHX15, excised intron, PRP19-CDC5L complex, GCFC2, U2 12S snRNP, U6 snRNA:2Mg2+, U5 snRNP (no DDX23,PRPF6,TXNL4A), CWF19L2
PMID: 30728453, 31409651, 28062851, 17095540, 8608946, 19103666

Participating genes (155): A0A8I5ZKV9, A0A8I5ZN47, A0A8I5ZP60, A0A8I5ZR44, A0A8I5ZSN8, A0A8I6A2X2, A0A8I6A8Y6, A3KNA0, Acin1, Alyref, B2RYL8, B2RZB7, Bcas2, Bud13, Bud31, C3h9orf78, Cactin, Casc3, Ccdc12, Cdc40, Cdc5l, Cherp, Crnkl1, Ctnnbl1, Cwc15, Cwc22, Cwc25, Cwc27, Cwf19l2, D4A1W5, Ddx39b, Ddx42, Ddx46, Dhx15, Dhx16, Dhx35, Dhx38, Dhx8, Eftud2, Eif4a3, Fam32a, Fam50a, Fus, Gcfc2, Gpatch1, Gpkow, Gtf2f1, Gtf2f2, Hnrnpa1, Hnrnpa2b1, Hnrnpa3, Hnrnpc, Hnrnpd, Hnrnpf, Hnrnph1, Hnrnph2, Hnrnpk, Hnrnpl, Hnrnpr, Hnrnpr-ps2, Hnrnpu, Hspa8, Isy1, Leng1, M0RBH0, Magoh, Magohb, Mfap1al1, Ncbp1, Ncbp2, Nkap, Nsrp1, Pcbp1, Pcbp2, Phf5a, Plrg1, Pnn, Polr2a, Polr2b, Polr2c, Polr2e, Polr2f, Polr2g, Polr2h, Polr2i, Polr2j, Ppie, Ppig, Ppil1, Ppil2, Ppil3, Ppil4, Ppwd1, Pqbp1, Prcc, Prkrip1, Prpf18, Prpf19, Prpf8, Ptbp1, Puf60, Rbm10, Rbm17, Rbm22, Rbm8a, Rbmx, Rbmx2, Rnf113a1, Rnf113a2, Rnps1, Sap18, Sde2, Sf3a1, Sf3a2, Sf3a3, Sf3b1, Sf3b3, Sf3b4, Sf3b5, Slu7, Smndc1, Snip1, Snrnp200, Snrnp40, Snrpa1, Snrpb, Snrpd3, Snrpepl2, Snrpf, Snrpg, Snrpn, Srrm1, Srrm2, Srrt, Srsf1, Srsf11, Srsf12, Srsf19, Srsf2, Srsf3, Srsf5, Srsf7, Srsf9, Steep1, Syf2, Tfip11, Tra2b, U2surp, Upf3b, Wbp11, Wdr70, Xab2, Ybx1, Yju2, Zfp830